Organism: [Clostridium] hylemonae DSM 15053. Proteins placed by automatic annotation (unreviewed entries).

Sub-pathway: L-cysteine from L-serine
Step 1 of 2: serine O-acetyltransferase (EC 2.3.1.30). Genes: cysE (CLOHYLEM_04392, C0BX57)
  L-serine + acetyl-CoA = O-acetyl-L-serine + CoA [RHEA:24560]
Step 2 of 2: cysteine synthase (EC 2.5.1.47). Genes: cysK (CLOHYLEM_04533, C0BXJ6), CLOHYLEM_07049 (C0C4N3)
  O-acetyl-L-serine + hydrogen sulfide = L-cysteine + acetate [RHEA:14829]

Pathway: L-cysteine biosynthesis (amino-acid biosynthesis) in [Clostridium] hylemonae DSM 15053.
